AGORA2 Propionibacterium freudenreichii ERR2221306: Fructose and mannose metabolism
Organism: Propionibacterium freudenreichii ERR2221306
8 reactions and 7 genes.
Reactions are grouped by the subsystem they have in other AGORA2 strains.

reaction | equation | compartment | EC | gene rule | PMID
FBA2: D-Fructose 1-Phosphate D-Glyceraldehyde-3-Phosphate-Lyase | D-Fructose 1-phosphate ⇌ Dihydroxyacetone phosphate + D-Glyceraldehyde | cytoplasm | 4.1.2.13 | ERR2221306.contigs.RAST.CDS.2048 | -
HEX4: Hexokinase (D-Mannose:ATP) | ATP + D-Mannose → ADP + H+ + D-Mannose 6-phosphate | cytoplasm | 2.7.1.1, 2.7.1.7 | - | -
MAN6PI: Mannose-6-Phosphate Isomerase | D-Mannose 6-phosphate ⇌ D-Fructose 6-phosphate | cytoplasm | 5.3.1.8 | ERR2221306.contigs.RAST.CDS.2111 | -
F6PE4PL: D-Fructose-6-phosphate D-erythrose-4-phosphate-lyase | D-Fructose 6-phosphate + phosphate → Acetyl phosphate + D-Erythrose 4-phosphate + H2O | cytoplasm | 4.1.2.22 | ERR2221306.contigs.RAST.CDS.1328 | -
PMANM: Phosphomannomutase | D-Mannose 1-phosphate ⇌ D-Mannose 6-phosphate | cytoplasm | 5.4.2.8 | ERR2221306.contigs.RAST.CDS.1569 | -
HEX7: Hexokinase (D-Fructose:ATP) | ATP + D-Fructose → ADP + D-Fructose 6-phosphate + H+ | cytoplasm | 2.7.1.1, 2.7.1.4 | ERR2221306.contigs.RAST.CDS.712 | -
MAN1PT2: Mannose-1-Phosphate Guanylyltransferase (GDP) | GDP + H+ + D-Mannose 1-phosphate → GDP-alpha-D-mannose(2-) + phosphate | cytoplasm | 2.7.7.22 | ERR2221306.contigs.RAST.CDS.1562 | -
MANA4: Alpha-galactosidase (EC 3.2.1.22) | H2O + mannotriose (beta-1,4) ⇌ D-Galactose + Melibiose | cytoplasm | 3.2.1.22 | ERR2221306.contigs.RAST.CDS.1645 | -

Genes: ERR2221306.contigs.RAST.CDS.1328, ERR2221306.contigs.RAST.CDS.2048, ERR2221306.contigs.RAST.CDS.712, ERR2221306.contigs.RAST.CDS.1562, ERR2221306.contigs.RAST.CDS.2111, ERR2221306.contigs.RAST.CDS.1645, ERR2221306.contigs.RAST.CDS.1569